Pathway: Folate biosynthesis - Cavia porcellus (domestic guinea pig)
KEGG pathway cpoc00790
Organism: Cavia porcellus (domestic guinea pig) (Eukaryotes > Animals > Mammals > Rodents)
The steps and any description are KEGG's general ones. This genome's genes are matched to them by orthology.
Class: Metabolism > Metabolism of cofactors and vitamins

Tetrahydrobiopterin biosynthesis, GTP => BH4 (module M00842, complete in this genome):
(1) GTP => Formamidopyrimidine nucleoside triphosphate. GTP + H2O <=> Formamidopyrimidine nucleoside triphosphate (R00428, EC 3.5.4.16). Catalysed by GTP cyclohydrolase IA: Gch1 (100735198).
(2) Formamidopyrimidine nucleoside triphosphate => 2,5-Diaminopyrimidine nucleoside triphosphate. Formamidopyrimidine nucleoside triphosphate + H2O <=> 2,5-Diaminopyrimidine nucleoside triphosphate + Formate (R05046, EC 3.5.4.16). Catalysed by GTP cyclohydrolase IA: Gch1.
(3) 2,5-Diaminopyrimidine nucleoside triphosphate <=> 2,5-Diamino-6-(5'-triphosphoryl-3',4'-trihydroxy-2'-oxopentyl)-amino-4-oxopyrimidine (R05048, EC 3.5.4.16). Catalysed by GTP cyclohydrolase IA: Gch1.
(4) 2,5-Diamino-6-(5'-triphosphoryl-3',4'-trihydroxy-2'-oxopentyl)-amino-4-oxopyrimidine => 7,8-Dihydroneopterin 3'-triphosphate. 7,8-Dihydroneopterin 3'-triphosphate + H2O <=> 2,5-Diamino-6-(5'-triphosphoryl-3',4'-trihydroxy-2'-oxopentyl)-amino-4-oxopyrimidine (R04639, EC 3.5.4.16). Catalysed by GTP cyclohydrolase IA: Gch1.
(5) 7,8-Dihydroneopterin 3'-triphosphate => 6-Pyruvoyltetrahydropterin. 7,8-Dihydroneopterin 3'-triphosphate <=> 6-Pyruvoyltetrahydropterin + Triphosphate (R04286, EC 4.2.3.12). Catalysed by 6-pyruvoyltetrahydropterin/6-carboxytetrahydropterin synthase: Pts (100733894).
(6) 6-Pyruvoyltetrahydropterin => Tetrahydrobiopterin. Tetrahydrobiopterin + 2 NADP+ <=> 6-Pyruvoyltetrahydropterin + 2 NADPH + 2 H+ (R08208, EC 1.1.1.153). Catalysed by sepiapterin reductase: Spr (100719412).

Molybdenum cofactor biosynthesis, GTP => molybdenum cofactor (module M00880, complete in this genome):
(1) GTP => (8S)-3',8-Cyclo-7,8-dihydroguanosine 5'-triphosphate. GTP + S-Adenosyl-L-methionine + Reduced acceptor <=> (8S)-3',8-Cyclo-7,8-dihydroguanosine 5'-triphosphate + 5'-Deoxyadenosine + L-Methionine + Acceptor (R09394, EC 4.1.99.22). Catalysed by GTP 3',8-cyclase / cyclic pyranopterin monophosphate synthase: Mocs1 (100719341).
(2) (8S)-3',8-Cyclo-7,8-dihydroguanosine 5'-triphosphate => Precursor Z. (8S)-3',8-Cyclo-7,8-dihydroguanosine 5'-triphosphate + H2O <=> Precursor Z + Diphosphate (R11372, EC 4.6.1.17). Catalysed by GTP 3',8-cyclase / cyclic pyranopterin monophosphate synthase: Mocs1.
(3) Precursor Z => Molybdopterin. Precursor Z + 2 Thiocarboxy-[sulfur-carrier protein] <=> Molybdopterin + 2 Sulfur-carrier protein (R09395, EC 2.8.1.12). Catalysed by molybdopterin synthase catalytic subunit: 106024988.
(4) Molybdopterin => Adenylated molybdopterin. ATP + Molybdopterin <=> Diphosphate + Adenylated molybdopterin (R09726, EC 2.7.7.75). Catalysed by gephyrin: Gphn (100715524).
(5) Adenylated molybdopterin => Molybdoenzyme molybdenum cofactor. Adenylated molybdopterin + Molybdate <=> Molybdoenzyme molybdenum cofactor + AMP + H2O (R09735, EC 2.10.1.1). Catalysed by gephyrin: Gphn.

Tetrahydrofolate biosynthesis, GTP => THF (module M00126, partly present):
(1) GTP => Formamidopyrimidine nucleoside triphosphate. Reaction R00428 (Gch1), as in step 1 of module M00842.
(2) Formamidopyrimidine nucleoside triphosphate => 2,5-Diaminopyrimidine nucleoside triphosphate. Reaction R05046 (Gch1), as in step 2 of module M00842.
(3) 2,5-Diaminopyrimidine nucleoside triphosphate => 2,5-Diamino-6-(5'-triphosphoryl-3',4'-trihydroxy-2'-oxopentyl)-amino-4-oxopyrimidine. Reaction R05048 (Gch1), as in step 3 of module M00842.
(4) 2,5-Diamino-6-(5'-triphosphoryl-3',4'-trihydroxy-2'-oxopentyl)-amino-4-oxopyrimidine => 7,8-Dihydroneopterin 3'-triphosphate. Reaction R04639 (Gch1), as in step 4 of module M00842.
(5) 7,8-Dihydroneopterin 3'-triphosphate => Dihydroneopterin phosphate. Reaction R04638. No gene is listed for this step.
(6) Dihydroneopterin phosphate => 7,8-Dihydroneopterin. Reaction R04621. No gene is listed for this step.
  Alternative to steps 5-6: 7,8-Dihydroneopterin 3'-triphosphate => 7,8-Dihydroneopterin. 7,8-Dihydroneopterin 3'-triphosphate + 3 H2O <=> 7,8-Dihydroneopterin + 3 Orthophosphate (R04620, EC 3.1.3.1). Catalysed by alkaline phosphatase: Alpl (100718683), 100724677, 100724954.
(7) 7,8-Dihydroneopterin => 6-(Hydroxymethyl)-7,8-dihydropterin. Reaction R03504. No gene is listed for this step.
(8) 6-(Hydroxymethyl)-7,8-dihydropterin => 6-Hydroxymethyl-7,8-dihydropterin diphosphate. Reaction R03503. No gene is listed for this step.
(9) From the product of step 7: 6-(Hydroxymethyl)-7,8-dihydropterin => Dihydropteroate. Reaction R03066. No gene is listed for this step.
(10) From the product of step 8: 6-Hydroxymethyl-7,8-dihydropterin diphosphate => Dihydropteroate. Reaction R03067. No gene is listed for this step.
(11) Dihydropteroate => Dihydrofolate. ATP + Dihydropteroate + L-Glutamate <=> ADP + Orthophosphate + Dihydrofolate (R02237, EC 6.3.2.17). Catalysed by folylpolyglutamate synthase: Fpgs (100725303).
(12) Dihydrofolate <=> Tetrahydrofolate. Tetrahydrofolate + NAD+ <=> Dihydrofolate + NADH + H+ (R00936, EC 1.5.1.3). Catalysed by dihydrofolate reductase: Dhfr (100729225). Alternatively: Tetrahydrofolate + NADP+ <=> Dihydrofolate + NADPH + H+ (R00939, EC 1.5.1.3). Catalysed by dihydrofolate reductase: Dhfr.

Further reactions:
  7,8-Dihydroneopterin 3'-triphosphate => 6-Carboxy-5,6,7,8-tetrahydropterin. 7,8-Dihydroneopterin 3'-triphosphate + H2O <=> 6-Carboxy-5,6,7,8-tetrahydropterin + Acetaldehyde + Triphosphate (R09959, EC 4.1.2.50). Catalysed by 6-pyruvoyltetrahydropterin/6-carboxytetrahydropterin synthase: Pts.
  Dihydrofolate <=> Folate. Dihydrofolate + NAD+ <=> Folate + NADH + H+ (R02235, EC 1.5.1.3). Catalysed by dihydrofolate reductase: Dhfr.
  Folate => Tetrahydrofolate. Tetrahydrofolate + 2 NAD+ <=> Folate + 2 NADH + 2 H+ (R00937, EC 1.5.1.3). Catalysed by dihydrofolate reductase: Dhfr.
  Tetrahydrofolate <=> THF-L-glutamate. ATP + Tetrahydrofolate + L-Glutamate <=> ADP + Orthophosphate + THF-L-glutamate (R00942, EC 6.3.2.17). Catalysed by folylpolyglutamate synthase: Fpgs.
  Folate => Tetrahydrofolate. Tetrahydrofolate + 2 NADP+ <=> Folate + 2 NADPH + 2 H+ (R00940, EC 1.5.1.3). Catalysed by dihydrofolate reductase: Dhfr.
  Dihydrofolate <=> Folate. Dihydrofolate + NADP+ <=> Folate + NADPH + H+ (R02236, EC 1.5.1.3). Catalysed by dihydrofolate reductase: Dhfr.
  6-Pyruvoyltetrahydropterin => 6-Lactoyl-5,6,7,8-tetrahydropterin. 6-Lactoyl-5,6,7,8-tetrahydropterin + NADP+ <=> 6-Pyruvoyltetrahydropterin + NADPH + H+ (R04285, EC 1.1.1.184, 1.1.1.21). Catalysed by aldehyde reductase: Akr1b1 (100718017), 100723118, 100725498; carbonyl reductase 1: 100723593, 100723873.
  6-Lactoyl-5,6,7,8-tetrahydropterin => Tetrahydrobiopterin. Tetrahydrobiopterin + NADP+ <=> 6-Lactoyl-5,6,7,8-tetrahydropterin + NADPH + H+ (R01813, EC 1.1.1.153). Catalysed by sepiapterin reductase: Spr.
  Tetrahydrobiopterin => 4a-Hydroxytetrahydrobiopterin. L-Phenylalanine + Tetrahydrobiopterin + Oxygen <=> L-Tyrosine + 4a-Hydroxytetrahydrobiopterin (R07211, EC 1.14.16.1). Catalysed by phenylalanine-4-hydroxylase: Pah (100719535).
  4a-Hydroxytetrahydrobiopterin => Dihydrobiopterin. 4a-Hydroxytetrahydrobiopterin <=> Dihydrobiopterin + H2O (R04734, EC 4.2.1.96). Catalysed by 4a-hydroxytetrahydrobiopterin dehydratase: Pcbd1 (100722830), Pcbd2 (100724143), Pcbd2 (100730652).
  Dihydrobiopterin <=> Tetrahydrobiopterin. Dihydrobiopterin + NADH + H+ <=> Tetrahydrobiopterin + NAD+ (R01793, EC 1.5.1.34). Catalysed by dihydropteridine reductase: Qdpr (100727648).
  Tetrahydrobiopterin => 4a-Hydroxytetrahydrobiopterin. L-Tyrosine + Tetrahydrobiopterin + Oxygen <=> 3,4-Dihydroxy-L-phenylalanine + 4a-Hydroxytetrahydrobiopterin (R07212, EC 1.14.16.2). Catalysed by tyrosine 3-monooxygenase: Th (100734150).
  Tetrahydrobiopterin => 4a-Hydroxytetrahydrobiopterin. L-Tryptophan + Tetrahydrobiopterin + Oxygen <=> 5-Hydroxy-L-tryptophan + 4a-Hydroxytetrahydrobiopterin (R07213, EC 1.14.16.4). Catalysed by tryptophan 5-monooxygenase: Tph1 (100718189), Tph2 (100724594).
  Dihydrobiopterin <=> Tetrahydrobiopterin. Dihydrobiopterin + NADPH + H+ <=> Tetrahydrobiopterin + NADP+ (R01794, EC 1.5.1.34). Catalysed by dihydropteridine reductase: Qdpr.
  7,8-Dihydrobiopterin => Tetrahydrobiopterin. Tetrahydrobiopterin + NADP+ <=> 7,8-Dihydrobiopterin + NADPH + H+ (R11765, EC 1.5.1.3). Catalysed by dihydrofolate reductase: Dhfr.
  Sepiapterin => 7,8-Dihydrobiopterin. 7,8-Dihydrobiopterin + NADP+ <=> Sepiapterin + NADPH + H+ (R02975, EC 1.1.1.153, 1.1.1.184). Catalysed by sepiapterin reductase: Spr; carbonyl reductase 1: 100723593, 100723873.
  6-Pyruvoyltetrahydropterin => 6-(1'-Hydroxy-2'-oxopropyl)-tetrahydropterin. 6-(1'-Hydroxy-2'-oxopropyl)-tetrahydropterin + NADP+ <=> 6-Pyruvoyltetrahydropterin + NADPH + H+ (R11763, EC 1.1.1.153, 1.1.1.213). Catalysed by sepiapterin reductase: Spr; aldo-keto reductase family 1 member C3: 100727454.
  6-(1'-Hydroxy-2'-oxopropyl)-tetrahydropterin => Tetrahydrobiopterin. Tetrahydrobiopterin + NADP+ <=> 6-(1'-Hydroxy-2'-oxopropyl)-tetrahydropterin + NADPH + H+ (R11764, EC 1.1.1.21). Catalysed by aldehyde reductase: Akr1b1, 100723118, 100725498.
  Molybdoenzyme molybdenum cofactor => Thio-molybdenum cofactor. Molybdoenzyme molybdenum cofactor + L-Cysteine + Reduced acceptor + H+ <=> Thio-molybdenum cofactor + L-Alanine + H2O + Acceptor (R11583, EC 2.8.1.9). Catalysed by molybdenum cofactor sulfurtransferase: Mocos (100731216).
  THF-polyglutamate <=> THF-polyglutamate. ATP + THF-polyglutamate(n) + L-Glutamate <=> ADP + Orthophosphate + THF-polyglutamate(n+1) (R04241, EC 6.3.2.17). Catalysed by folylpolyglutamate synthase: Fpgs.
  THF-polyglutamate => Tetrahydrofolate. THF-polyglutamate + (n-1) H2O <=> Tetrahydrofolate + (n-1) L-Glutamate (R04242, EC 3.4.19.9). Catalysed by gamma-glutamyl hydrolase: Ggh (100719750).

Modules complete in this genome:
  Tetrahydrobiopterin biosynthesis, GTP => BH4 (M00842)
  Molybdenum cofactor biosynthesis, GTP => molybdenum cofactor (M00880)
